Lipoprotein biosynthesis (diacylglyceryl transfer) in Pseudoalteromonas byunsanensis

Class: Protein modification. Proteins placed by automatic annotation (unreviewed entries).

Member: phosphatidylglycerol--prolipoprotein diacylglyceryl transferase (EC 2.5.1.145). Genes: lgt (BIW53_07910, A0A1S1N7V6)
  L-cysteinyl-[prolipoprotein] + a 1,2-diacyl-sn-glycero-3-phospho-(1'-sn-glycerol) = an S-1,2-diacyl-sn-glyceryl-L-cysteinyl-[prolipoprotein] + sn-glycerol 1-phosphate + H(+) [RHEA:56712]
